Shigella flexneri SWHEFF_64
===========================

Carbohydrate-active enzymes of this genome, by CAZy family (locus or protein name [GenBank protein]).
Taxonomy ID: 623
Lineage: cellular organisms; Bacteria; Pseudomonadati; Pseudomonadota; Gammaproteobacteria; Enterobacterales; Enterobacteriaceae; Shigella
Glycoside Hydrolases (GH) in 43 proteins; GlycosylTransferases (GT) in 43 proteins; Carbohydrate Esterases (CE) in 4 proteins; Carbohydrate-Binding Modules (CBM) in 9 proteins

GH1 (3): HUZ74_05010 (AscB) [ULJ55980.1]; HUZ74_04045 (BglA) [ULJ55801.1]; HUZ74_22595 (BglB) (fragment) [ULJ59075.1]
GH2 (3): HUZ74_03160 (EbgA) [ULJ55641.1]; HUZ74_10860 (UidA) [ULJ57023.1]; HUZ74_17540 (LacZ) [ULJ58197.1]
GH3 (2): HUZ74_08030 (BglX) [ULJ56520.1]; HUZ74_13470 (NagZ) [ULJ57466.1]
GH4 (2): HUZ74_10255 (CelF) [ULJ56912.1]; HUZ74_20600 (MelA) [ULJ58731.1]
GH8 (1): HUZ74_00880 (BcsZ) [ULJ55215.1]
GH13 (3): HUZ74_19970 (TreC) [ULJ58619.1]; HUZ74_09265 (AmyA) [ULJ56729.1]; HUZ74_00665 (MalS) [ULJ55175.1]
GH23 (4): HUZ74_05900 (MltF) [ULJ56124.1]; HUZ74_19320 (SltY) [ULJ58506.1]; HUZ74_03730 (MltC) [ULJ55744.1]; HUZ74_13135 (EmtA) [ULJ57408.1]
GH23+CBM50+CBM50 (1): HUZ74_18235 (MltD) [ULJ58311.1]
GH24 (3): HUZ74_11120 [ULJ57071.1]; HUZ74_08295 [ULJ56569.1]; HUZ74_12140 (RrrD) [ULJ57239.1]
GH25 (1): HUZ74_08180 [ULJ56549.1]
GH31 (1): HUZ74_00260 (YicI) [ULJ55099.1]
GH32 (1): HUZ74_05490 [ULJ56057.1]
GH36 (1): HUZ74_05500 [ULJ56059.1]
GH37 (2): HUZ74_13115 (TreA) [ULJ57404.1]; HUZ74_00940 (TreF) [ULJ55227.1]
GH38 (1): HUZ74_15325 (MngB) [ULJ57814.1]
GH63 (1): HUZ74_03140 (YgjK) [ULJ55637.1]
GH65 (1): HUZ74_12460 (YcjT) [ULJ57290.1]
GH73 (1): HUZ74_13595 (FlgJ) [ULJ57491.1]
GH77 (1): HUZ74_01455 (MalQ) [ULJ55323.1]
GH102 (1): HUZ74_04510 (MltA) [ULJ55883.1]
GH103 (1): HUZ74_05085 (MltB) [ULJ55994.1]
GH186 (2): HUZ74_13755 (MdoG) [ULJ57523.1]; HUZ74_11855 (OpgD) [ULJ57196.1]
GHnc (2): HUZ74_00670 [ULJ55176.1]; HUZ74_13520 (YceG) [ULJ57476.1]
GT2 (12): HUZ74_08645 [ULJ56632.1]; HUZ74_00870 (BcsA) [ULJ55213.1]; HUZ74_07410 (ArnC) [ULJ56404.1]; HUZ74_08535 (WcaA) [ULJ56610.1]; HUZ74_17055 [ULJ58116.1]; HUZ74_00450 (WaaH) [ULJ55137.1]; HUZ74_17460 [ULJ58182.1]; HUZ74_08640 [ULJ56631.1]; HUZ74_17095 [ULJ58124.1]; HUZ74_17150 [ULJ58135.1]; HUZ74_13750 (MdoH) [ULJ57522.1]; HUZ74_08555 (WcaE) [ULJ56614.1]
GT2+GT2 (1): HUZ74_17080 [ULJ58121.1]
GT4 (4): HUZ74_00385 [ULJ55124.1]; HUZ74_08610 (WcaL) [ULJ56625.1]; HUZ74_08580 (WcaI) [ULJ56619.1]; HUZ74_00410 [ULJ55129.1]
GT5 (1): HUZ74_01395 (GlgA) [ULJ55312.1]
GT8 (2): HUZ74_00405 [ULJ55128.1]; HUZ74_00395 (WaaO) [ULJ55126.1]
GT9 (3): HUZ74_00425 (RfaF) [ULJ55132.1]; HUZ74_00420 (RfaC) [ULJ55131.1]; HUZ74_00380 (RfaQ) [ULJ55123.1]
GT19 (1): HUZ74_18385 (LpxB) [ULJ58334.1]
GT20 (1): HUZ74_09425 (OtsA) [ULJ56757.1]
GT26 (1): HUZ74_22235 (RffM) [ULJ59013.1]
GT28 (1): HUZ74_18805 (MurG) [ULJ58415.1]
GT30 (1): HUZ74_00375 (WaaA) [ULJ55122.1]
GT35 (2): HUZ74_01400 (GlgP) [ULJ55313.1]; HUZ74_01450 (MalP) [ULJ55322.1]
GT51 (4): HUZ74_18550 (MrcB) [ULJ58366.1]; HUZ74_02500 (MtgA) [ULJ55517.1]; HUZ74_01560 (MrcA) [ULJ55343.1]; HUZ74_06095 (PbpC) [ULJ56163.1]
GT56 (1): HUZ74_22245 (RffT) [ULJ59015.1]
GT83 (1): HUZ74_07395 (ArnT) [ULJ56401.1]
GT119 (2): HUZ74_15815 (MrdB) [ULJ57892.1]; HUZ74_18810 (FtsW) [ULJ58416.1]
GT120 (1): HUZ74_22240 (WzyE) [ULJ59014.1]
GT121 (1): HUZ74_00415 (RfaL) [ULJ55130.1]
GTnc (3): HUZ74_08545 (WcaC) [ULJ56612.1]; HUZ74_16170 (NrfB) [ULJ57958.1]; HUZ74_08625 [ULJ56628.1]
CE8 (1): HUZ74_15115 [ULJ57779.1]
CE9 (1): HUZ74_15625 (NagA) [ULJ57864.1]
CE11 (1): HUZ74_18775 (LpxC) [ULJ58409.1]
CEnc (1): HUZ74_10260 (ChbG) [ULJ56913.1]
CBM5+CBM5+CBM5+CBM5+CBM5+GH18 (1): HUZ74_01855 (ChiA) [ULJ55400.1]
CBM34+GH13 (1): HUZ74_16855 (MalZ) [ULJ58085.1]
CBM48+GH13 (2): HUZ74_01380 (GlgB) [ULJ55309.1]; HUZ74_01385 (GlgX) [ULJ55310.1]
CBM50 (4): HUZ74_09630 (MepM) [ULJ56791.1]; HUZ74_04230 [ULJ55837.1]; HUZ74_04875 (NlpD) [ULJ55954.1]; HUZ74_05260 (KbP) [ULJ56024.1]